Complex: Predicted complex CAMK2B-NEUROG1-RBM42-SLC35B3
Organism: Homo sapiens
Complex Portal accession: CPX-17516

Components:
1. CAMK2B (Calcium/calmodulin-dependent protein kinase type II subunit beta, UniProt Q13554)
2. NEUROG1 (Neurogenin-1, UniProt Q92886)
3. RBM42 (RNA-binding protein 42, UniProt Q9BTD8)
4. SLC35B3 (Adenosine 3'-phospho 5'-phosphosulfate transporter 2, UniProt Q9H1N7)

hu.MAP: huMAP3_14498.1
Evidence: machine learning method evidence used in automatic assertion (ECO:0008004)